Clusters of the STRING functional association network
Organism: Callithrix jacchus

Mixed, incl. Ly6/PLAUR domain-containing protein 6-like, and Potassium channel, voltage dependent, Kv9: KCNS3, PCDHB6, ZNF385B, LYPD6B, KLHL5
Mixed, incl. MINDY deubiquitinase, and JMY/WHAMM, N-terminal: MINDY1, ANKFY1, WHAMM, DENND4C, C5H20orf196
Mixed, incl. TatD related DNase, and BEN domain: OTOL1, TRAIP, BEND7, BEND6, MBLAC1, ANGEL2, TATDN3, TATDN2, MTFR1L, ENSCJAP00000070083, SLC12A8, TATDN1
BEN domain, and Otolith mineralization: OTOL1, BEND7, BEND6, ANGEL2, TATDN1
Mixed, incl. Brain expressed X-linked like family , and Eukaryotic protein of unknown function (DUF842): DUPD1, TCEAL3, TCEAL8, BEX1, IPO4, DUSP26, SZRD1, NXPE1, NXPE2, ARHGEF17, TCEAL6, RAB40B, STARD13, FAM136A, BEX5, SYNGAP1, LDOC1, RAB40A, RAB40AL, ACSL6, NIPSNAP1, RAB40C, MTHFSD, MMD, ARMCX3, CDC42SE1, SMIM12, HMGA1, TCEAL1, ENSCJAP00000067800, TCEAL5, NIPSNAP2, UCP3
Mixed, incl. Brain expressed X-linked like family , and NIPSNAP: DUPD1, TCEAL3, TCEAL8, BEX1, IPO4, DUSP26, SZRD1, ARHGEF17, TCEAL6, RAB40B, BEX5, SYNGAP1, LDOC1, RAB40A, RAB40AL, ACSL6, NIPSNAP1, RAB40C, MTHFSD, ARMCX3, CDC42SE1, SMIM12, HMGA1, TCEAL1, TCEAL5, NIPSNAP2, UCP3
Brain expressed X-linked like family , and The SOCS box acts as a bridge between specific substrate- binding domains and more generic proteins that comprise a large family of E3 ubiquitin protein ligases.: TCEAL3, TCEAL8, BEX1, ARHGEF17, TCEAL6, RAB40B, BEX5, SYNGAP1, LDOC1, RAB40A, RAB40AL, RAB40C, CDC42SE1, HMGA1, TCEAL1, TCEAL5
Brain expressed X-linked like family , and High mobility group protein HMGA: TCEAL3, BEX1, TCEAL6, BEX5, LDOC1, RAB40A, RAB40AL, RAB40C, HMGA1, TCEAL1, TCEAL5
Brain expressed X-linked like family , and The SOCS box acts as a bridge between specific substrate- binding domains and more generic proteins that comprise a large family of E3 ubiquitin protein ligases.: BEX1, TCEAL6, BEX5, RAB40A, RAB40AL, TCEAL5
Mixed, incl. NIPSNAP, and Atypical dual specificity phosphatase, subfamily A: DUPD1, IPO4, DUSP26, SZRD1, ACSL6, NIPSNAP1, MTHFSD, ARMCX3, SMIM12, NIPSNAP2, UCP3
Mixed, incl. 5-formyltetrahydrofolate cyclo-ligase, and NIPSNAP: DUPD1, SZRD1, MTHFSD, SMIM12, NIPSNAP2
Neurexophilin, and Hly-III: NXPE1, NXPE2, STARD13, FAM136A, MMD
Mostly uncharacterized, incl. Secretion by tissue, and Heparanase activity: ALS2CL, ADAD1, CELSR2, F6ZQR4_CALJA, KIDINS220, ARHGEF19, AFF3, LONRF2, DMKN, TBC1D24, PCOLCE, FBXO39, LACRT, H9KXQ6_CALJA, OLFR616, PPM1L, ZMIZ2, HPSE2, PSRC1, SYPL2, KIAA1109, PTPN2
Mostly uncharacterized, incl. Tear secretion, and Heparanase activity: ALS2CL, ADAD1, CELSR2, F6ZQR4_CALJA, ARHGEF19, AFF3, LONRF2, DMKN, LACRT, PPM1L, ZMIZ2, HPSE2, PSRC1, SYPL2, KIAA1109, PTPN2
Mixed, incl. Vacuolar sorting protein 9 (VPS9) domain, and Ephexin-like: ALS2CL, ADAD1, ARHGEF19, ZMIZ2, KIAA1109
Mixed, incl. Negative regulation of interleukin-6-mediated signaling pathway, and Proline/serine-rich coiled-coil protein 1/G2 and S phase-expressed protein 1: CELSR2, AFF3, LONRF2, PPM1L, PSRC1, SYPL2, PTPN2
Mixed, incl. KAP family P-loop domain, and F-box only protein 31/39: KIDINS220, TBC1D24, PCOLCE, FBXO39, H9KXQ6_CALJA
Neurexins and neuroligins, and Structural constituent of postsynaptic density: LIN7B, GRIN2D, LLGL1, SHANK2, DLGAP4, APBA1, NLGN1, TJAP1, GRIN3B, MPP6, GRIN1, NLGN4X, DLG1, GRIN2C, DLG4, HOMER2, NLGN2, GRIN3A, NRXN2, GRIN2A, F7G7X2_CALJA, LIN7A, GRM1, COPE, GRIN2B, NLGN3, MPP1, HOMER1, DLG3, SHANK1, CASK, LRFN2, LIN7C, DLG2, NRXN3, NRXN1, DLGAP1, APBA2, CAMK2D, SHANK3, ENSCJAP00000073928, SCRIB, MPP2
Assembly and cell surface presentation of NMDA receptors, and Structural constituent of postsynaptic density: LIN7B, GRIN2D, LLGL1, APBA1, TJAP1, GRIN3B, MPP6, GRIN1, DLG1, GRIN2C, GRIN3A, GRIN2A, F7G7X2_CALJA, LIN7A, GRIN2B, MPP1, DLG3, CASK, LRFN2, LIN7C, DLG2, APBA2, CAMK2D, ENSCJAP00000073928, SCRIB, MPP2
NMDA selective glutamate receptor complex, and Polyubiquitination (PEST) N-terminal domain of MAGUK: GRIN2D, LLGL1, TJAP1, GRIN3B, GRIN1, DLG1, GRIN2C, GRIN3A, GRIN2A, GRIN2B, DLG3, LRFN2, DLG2, SCRIB
Glutamate-gated calcium ion channel activity: GRIN2D, GRIN1, GRIN2C, GRIN2A, GRIN2B
Polyubiquitination (PEST) N-terminal domain of MAGUK, and Scrib-APC-beta-catenin complex: LLGL1, TJAP1, DLG1, DLG2, SCRIB
Mixed, incl. L27 domain, C-terminal, and Calcium/calmodulin-dependent protein kinase II, association-domain: LIN7B, APBA1, MPP6, F7G7X2_CALJA, LIN7A, MPP1, CASK, LIN7C, APBA2, CAMK2D, ENSCJAP00000073928, MPP2
Protein lin-7, and Guanylate kinase, conserved site: LIN7B, APBA1, LIN7A, MPP1, CASK, LIN7C, CAMK2D
Vocalization behavior, and Neuroligin: SHANK2, DLGAP4, NLGN1, NLGN4X, DLG4, NLGN2, NRXN2, NLGN3, SHANK1, NRXN3, NRXN1, DLGAP1, SHANK3
Postsynaptic density assembly, and Disks large 1-like: DLG4, NLGN2, NRXN2, NLGN3, SHANK1, NRXN1, DLGAP1, SHANK3
Histone H4-R3 methylation, and RIO kinase: EIF1AD, PRMT1, PRMT5, GCC1, RIOK3, RIOK1, WDR77, CLNS1A
Glutamate receptor activity, and Cornichon: TSPAN7, H9KVM9_CALJA, GRIK2, CNIH2, GRIK3, GRM2, GRIA1, GRIA4, GRIK5, GRIP1, GRIA3, GRIP2, GRM8, CACNG8, GRIA2, GRM3, DGKZ, ENSCJAP00000062671, PICK1, GRM7, GRIK1, CNIH4, CNIH1
Mixed, incl. Activation of AMPA receptors, and Cornichon: TSPAN7, CNIH2, GRIA1, GRIA4, GRIP1, GRIA3, GRIP2, CACNG8, GRIA2, DGKZ, PICK1, CNIH4, CNIH1
Activation of AMPA receptors: GRIA1, GRIA4, GRIP1, GRIA3, GRIA2
Adenylate cyclase-inhibiting G protein-coupled glutamate receptor signaling pathway: H9KVM9_CALJA, GRM2, GRM8, GRM3, ENSCJAP00000062671, GRM7
SAB domain, and Susceptibility to natural killer cell mediated cytotoxicity: CRTAM, CNBD2, EPB41L1, CADM1, ENSCJAP00000071238, ENSCJAP00000076313
Mixed, incl. Caskin, C-terminal, and Double C2 protein, alpha/beta/gamma: HAPLN2, DOC2A, SIPA1L1, CASKIN1, ARHGAP39, TMEM35A, STXBP5
Mixed, incl. Serotonin Neurotransmitter Release Cycle, and Intrinsic component of synaptic vesicle membrane: SLC17A6, SLC17A7, SYNGR4, SLC17A8, RIMS3, PCLO, BSN, SYT4, RAB27B, SYTL4, SYTL5, SYT2, ERC2, SYT11, SYTL1, RIMS1, MOK, TBC1D10A, SLC17A4, SLC17A2, SYT15, ACAD10, HECTD4, SLC18A3, UNC13A, SYTL2, SLC18A1, OCIAD2, RPH3AL, SYT16, SYNGR2, SLC18A2, FAT1, SLTM, RAB3B, RAB3D, SYN3, PPFIA2, RAB27A, SLC37A2, RAB3C, TSPOAP1, SYNPR, STON2, RIMS2, UNC13B, TBC1D30, RAB3A, RIMS4, DOC2B, LOC108593870, CLSTN2, MADD, UNC13C, LHFPL2, SYT9, ENSCJAP00000073477, PPFIA4, SLC32A1, RIMBP2
Mixed, incl. Serotonin Neurotransmitter Release Cycle, and Intrinsic component of synaptic vesicle membrane: SLC17A6, SLC17A7, SYNGR4, SLC17A8, RIMS3, PCLO, BSN, SYT4, RAB27B, SYTL4, SYTL5, SYT2, ERC2, SYT11, SYTL1, RIMS1, MOK, TBC1D10A, SYT15, SLC18A3, UNC13A, SYTL2, OCIAD2, RPH3AL, SYT16, SYNGR2, SLC18A2, SLTM, RAB3B, RAB3D, SYN3, PPFIA2, RAB27A, RAB3C, TSPOAP1, SYNPR, STON2, RIMS2, UNC13B, TBC1D30, RAB3A, RIMS4, DOC2B, LOC108593870, MADD, UNC13C, LHFPL2, SYT9, ENSCJAP00000073477, PPFIA4, SLC32A1, RIMBP2
Mixed, incl. Serotonin Neurotransmitter Release Cycle, and Intrinsic component of synaptic vesicle membrane: SLC17A6, SLC17A7, SYNGR4, SLC17A8, RIMS3, PCLO, BSN, SYT4, SYT2, ERC2, SYT11, RIMS1, MOK, SYT15, SLC18A3, UNC13A, RPH3AL, SYT16, SYNGR2, SLC18A2, SLTM, RAB3B, RAB3D, SYN3, PPFIA2, RAB3C, TSPOAP1, SYNPR, STON2, RIMS2, UNC13B, RAB3A, RIMS4, DOC2B, LOC108593870, MADD, UNC13C, SYT9, ENSCJAP00000073477, PPFIA4, SLC32A1, RIMBP2
Mixed, incl. Serotonin Neurotransmitter Release Cycle, and Intrinsic component of synaptic vesicle membrane: SLC17A6, SLC17A7, SYNGR4, SLC17A8, RIMS3, SYT4, SYT2, SYT11, RIMS1, MOK, SYT15, SLC18A3, UNC13A, RPH3AL, SYT16, SYNGR2, SLC18A2, RAB3B, RAB3D, SYN3, PPFIA2, RAB3C, TSPOAP1, SYNPR, STON2, RIMS2, UNC13B, RAB3A, RIMS4, DOC2B, LOC108593870, MADD, UNC13C, SYT9, PPFIA4, SLC32A1, RIMBP2
Mixed, incl. Acetylcholine Neurotransmitter Release Cycle, and Neurotransmitter loading into synaptic vesicle: SLC17A6, SLC17A7, SLC17A8, RIMS3, SYT4, SYT2, SYT11, RIMS1, SYT15, SLC18A3, UNC13A, RPH3AL, SYT16, SLC18A2, RAB3B, RAB3D, PPFIA2, RAB3C, TSPOAP1, STON2, RIMS2, UNC13B, RAB3A, RIMS4, DOC2B, LOC108593870, MADD, UNC13C, SYT9, PPFIA4, SLC32A1, RIMBP2
Acetylcholine Neurotransmitter Release Cycle, and Neurotransmitter loading into synaptic vesicle: SLC17A6, SLC17A7, SLC17A8, RIMS3, SYT4, SYT2, SYT11, RIMS1, SLC18A3, UNC13A, SLC18A2, RAB3D, PPFIA2, RAB3C, TSPOAP1, STON2, RIMS2, UNC13B, RAB3A, RIMS4, LOC108593870, UNC13C, SYT9, PPFIA4, SLC32A1, RIMBP2
Acetylcholine Neurotransmitter Release Cycle, and Neurotransmitter loading into synaptic vesicle: SLC17A6, SLC17A7, SLC17A8, RIMS3, RIMS1, SLC18A3, UNC13A, SLC18A2, PPFIA2, RAB3C, TSPOAP1, RIMS2, UNC13B, RAB3A, RIMS4, LOC108593870, UNC13C, PPFIA4, SLC32A1, RIMBP2
